Organism: Youngiibacter fragilis 232.1. Proteins placed by automatic annotation (unreviewed entries).

Member: fructose-bisphosphatase (EC 3.1.3.11). Genes: fbp (T472_0213725, V7I2E2)
  beta-D-fructose 1,6-bisphosphate + H2O = beta-D-fructose 6-phosphate + phosphate [RHEA:11064]
Member: glucose-6-phosphate isomerase (EC 5.3.1.9). Genes: pgi (T472_0219285, V7HYC7)
  alpha-D-glucose 6-phosphate = beta-D-fructose 6-phosphate [RHEA:11816]
Member: triose-phosphate isomerase (EC 5.3.1.1). Genes: tpiA (T472_0211670, V7I2E5), T472_0202230 (V7IBD4)
  D-glyceraldehyde 3-phosphate = dihydroxyacetone phosphate [RHEA:18585]
Member: phosphoenolpyruvate carboxykinase (ATP) (EC 4.1.1.49). Genes: pckA (T472_0200020, V7IBE9)
  oxaloacetate + ATP = phosphoenolpyruvate + ADP + CO2 [RHEA:18617]
Member: L-serine ammonia-lyase (EC 4.3.1.17). Genes: T472_0215800 (V7I373)
  L-serine = pyruvate + NH4(+) [RHEA:19169]
Member: pyruvate carboxylase (EC 6.4.1.1). Genes: T472_0217110 (V7I302)
  hydrogencarbonate + pyruvate + ATP = oxaloacetate + ADP + phosphate + H(+) [RHEA:20844]

Pathway: gluconeogenesis (carbohydrate biosynthesis) in Youngiibacter fragilis 232.1.
